AMP biosynthesis via salvage pathway in Shewanella algae

Class: Purine metabolism. Proteins placed by automatic annotation (unreviewed entries).

Sub-pathway: AMP from ADP
Step 1 of 1: adenylate kinase (EC 2.7.4.3). Genes: adk (NCTC10738_03282, A0A380BH96)
  AMP + ATP = 2 ADP [RHEA:12973]

Sub-pathway: AMP from adenine
Step 1 of 1: adenine phosphoribosyltransferase (EC 2.4.2.7). Genes: apt (NCTC10738_03275, A0A380BH00)
  AMP + diphosphate = 5-phospho-alpha-D-ribose 1-diphosphate + adenine [RHEA:16609]
